MapMan bin: Nutrient uptake > metal homeostasis > iron > chelation-based strategy uptake > phytosiderophore biosynthesis > nicotianamine synthase
Species: Aquilegia oxysepala
Database: MapMan bin assignment (PLAZA 5.0)
Identifier: 25.4.2.2.1.1
Parent bin: Nutrient uptake > metal homeostasis > iron > chelation-based strategy uptake > phytosiderophore biosynthesis

Genes assigned to this bin (1):
- Aqoxy2G02765
